DTDP-L-rhamnose biosynthesis in Lysinibacillus macroides

Class: Carbohydrate biosynthesis. Proteins placed by automatic annotation (unreviewed entries).

Other members. Genes: ADM90_08350 (A0A0N0CWL1)
